Organism: Glycine max
Source: MapMan bin assignment (MapMan store resource 533)

Genes assigned to this bin (1):
- LOC100804966 (DNA topoisomerase 2-binding protein 1-A)

MapMan bin: DNA damage response > DNA damage sensing and signalling > ATR pathway > checkpoint activation factor (MEI1)
Identifier: 14.1.2.4
Parent bin: DNA damage response > DNA damage sensing and signalling > ATR pathway
